ecModel_batch_curated (Yeast-Species-GEMs, ec_Kluyveromyces_marxianus_GEM): Reactions with no subsystem (part 7 of 17)
Organism: Kluyveromyces marxianus
3332 reactions and 596 genes.

1290. diglyceride (1-16:1, 2-16:1) transport, nucleus-cytoplasm (reversible)
   diglyceride (1-16:1, 2-16:1) [cytoplasm] -> diglyceride (1-16:1, 2-16:1) [nucleus]

1291. diglyceride (1-16:1, 2-16:1) transport, nucleus-cytoplasm
   diglyceride (1-16:1, 2-16:1) [nucleus] -> diglyceride (1-16:1, 2-16:1) [cytoplasm]

1292. diglyceride (1-16:1, 2-16:1) transport, mitochondrial membrane-cytoplasm (reversible)
   diglyceride (1-16:1, 2-16:1) [cytoplasm] -> diglyceride (1-16:1, 2-16:1) [mitochondrial membrane]

1293. diglyceride (1-16:1, 2-16:1) transport, mitochondrial membrane-cytoplasm
   diglyceride (1-16:1, 2-16:1) [mitochondrial membrane] -> diglyceride (1-16:1, 2-16:1) [cytoplasm]

1294. IPC synthase (PI (1-18:0, 2-16:1) ceramide-2' (C24)), EC 2.-.-.-
   ceramide-2' (C24) [Golgi] + 1-phosphatidyl-1D-myo-inositol (1-18:0, 2-16:1) [Golgi membrane] -> inositol-P-ceramide B' (C24) [Golgi] + diglyceride (1-18:0, 2-16:1) [Golgi membrane]
   Genes: KEI1 [W0TGD4_KLUMD] and AUR1 [W0T6X3_KLUMD]

1295. diglyceride (1-18:0, 2-16:1) transport, ER membrane-Golgi membrane (reversible)
   diglyceride (1-18:0, 2-16:1) [Golgi membrane] -> diglyceride (1-18:0, 2-16:1) [endoplasmic reticulum membrane]

1296. diglyceride (1-18:0, 2-16:1) transport, ER membrane-Golgi membrane
   diglyceride (1-18:0, 2-16:1) [endoplasmic reticulum membrane] -> diglyceride (1-18:0, 2-16:1) [Golgi membrane]

1297. diglyceride (1-18:0, 2-16:1) [endoplasmic reticulum membrane] SLIME rxn
   diglyceride (1-18:0, 2-16:1) [endoplasmic reticulum membrane] -> 0.59496 diglyceride backbone [endoplasmic reticulum membrane] + 0.254413 C16:1 chain [cytoplasm] + 0.284483 C18:0 chain [cytoplasm]

1298. diglyceride (1-18:0, 2-16:1) transport, cytoplasm-ER membrane (reversible)
   diglyceride (1-18:0, 2-16:1) [endoplasmic reticulum membrane] -> diglyceride (1-18:0, 2-16:1) [cytoplasm]

1299. diglyceride (1-18:0, 2-16:1) transport, cytoplasm-ER membrane
   diglyceride (1-18:0, 2-16:1) [cytoplasm] -> diglyceride (1-18:0, 2-16:1) [endoplasmic reticulum membrane]

1300. diglyceride (1-18:0, 2-16:1) transport, cytoplasm-lipid particle
   diglyceride (1-18:0, 2-16:1) [cytoplasm] -> diglyceride (1-18:0, 2-16:1) [lipid particle]

1301. diglyceride (1-18:0, 2-16:1) transport, cytoplasm-lipid particle (reversible)
   diglyceride (1-18:0, 2-16:1) [lipid particle] -> diglyceride (1-18:0, 2-16:1) [cytoplasm]

1302. diglyceride (1-18:0, 2-16:1) transport, nucleus-cytoplasm (reversible)
   diglyceride (1-18:0, 2-16:1) [cytoplasm] -> diglyceride (1-18:0, 2-16:1) [nucleus]

1303. diglyceride (1-18:0, 2-16:1) transport, nucleus-cytoplasm
   diglyceride (1-18:0, 2-16:1) [nucleus] -> diglyceride (1-18:0, 2-16:1) [cytoplasm]

1304. diglyceride (1-18:0, 2-16:1) transport, mitochondrial membrane-cytoplasm (reversible)
   diglyceride (1-18:0, 2-16:1) [cytoplasm] -> diglyceride (1-18:0, 2-16:1) [mitochondrial membrane]

1305. diglyceride (1-18:0, 2-16:1) transport, mitochondrial membrane-cytoplasm
   diglyceride (1-18:0, 2-16:1) [mitochondrial membrane] -> diglyceride (1-18:0, 2-16:1) [cytoplasm]

1306. IPC synthase (PI (1-18:1, 2-16:1) ceramide-2' (C24)), EC 2.-.-.-
   ceramide-2' (C24) [Golgi] + 1-phosphatidyl-1D-myo-inositol (1-18:1, 2-16:1) [Golgi membrane] -> inositol-P-ceramide B' (C24) [Golgi] + diglyceride (1-18:1, 2-16:1) [Golgi membrane]
   Genes: KEI1 [W0TGD4_KLUMD] and AUR1 [W0T6X3_KLUMD]

1307. diglyceride (1-18:1, 2-16:1) transport, ER membrane-Golgi membrane (reversible)
   diglyceride (1-18:1, 2-16:1) [Golgi membrane] -> diglyceride (1-18:1, 2-16:1) [endoplasmic reticulum membrane]

1308. diglyceride (1-18:1, 2-16:1) transport, ER membrane-Golgi membrane
   diglyceride (1-18:1, 2-16:1) [endoplasmic reticulum membrane] -> diglyceride (1-18:1, 2-16:1) [Golgi membrane]

1309. diglyceride (1-18:1, 2-16:1) [endoplasmic reticulum membrane] SLIME rxn
   diglyceride (1-18:1, 2-16:1) [endoplasmic reticulum membrane] -> 0.592944 diglyceride backbone [endoplasmic reticulum membrane] + 0.254413 C16:1 chain [cytoplasm] + 0.282467 C18:1 chain [cytoplasm]

1310. diglyceride (1-18:1, 2-16:1) transport, cytoplasm-ER membrane (reversible)
   diglyceride (1-18:1, 2-16:1) [endoplasmic reticulum membrane] -> diglyceride (1-18:1, 2-16:1) [cytoplasm]

1311. diglyceride (1-18:1, 2-16:1) transport, cytoplasm-ER membrane
   diglyceride (1-18:1, 2-16:1) [cytoplasm] -> diglyceride (1-18:1, 2-16:1) [endoplasmic reticulum membrane]

1312. diglyceride (1-18:1, 2-16:1) transport, cytoplasm-lipid particle
   diglyceride (1-18:1, 2-16:1) [cytoplasm] -> diglyceride (1-18:1, 2-16:1) [lipid particle]

1313. diglyceride (1-18:1, 2-16:1) transport, cytoplasm-lipid particle (reversible)
   diglyceride (1-18:1, 2-16:1) [lipid particle] -> diglyceride (1-18:1, 2-16:1) [cytoplasm]

1314. diglyceride (1-18:1, 2-16:1) transport, nucleus-cytoplasm (reversible)
   diglyceride (1-18:1, 2-16:1) [cytoplasm] -> diglyceride (1-18:1, 2-16:1) [nucleus]

1315. diglyceride (1-18:1, 2-16:1) transport, nucleus-cytoplasm
   diglyceride (1-18:1, 2-16:1) [nucleus] -> diglyceride (1-18:1, 2-16:1) [cytoplasm]

1316. diglyceride (1-18:1, 2-16:1) transport, mitochondrial membrane-cytoplasm (reversible)
   diglyceride (1-18:1, 2-16:1) [cytoplasm] -> diglyceride (1-18:1, 2-16:1) [mitochondrial membrane]

1317. diglyceride (1-18:1, 2-16:1) transport, mitochondrial membrane-cytoplasm
   diglyceride (1-18:1, 2-16:1) [mitochondrial membrane] -> diglyceride (1-18:1, 2-16:1) [cytoplasm]

1318. IPC synthase (PI (1-16:0, 2-18:1) ceramide-2' (C24)), EC 2.-.-.-
   ceramide-2' (C24) [Golgi] + 1-phosphatidyl-1D-myo-inositol (1-16:0, 2-18:1) [Golgi membrane] -> inositol-P-ceramide B' (C24) [Golgi] + diglyceride (1-16:0, 2-18:1) [Golgi membrane]
   Genes: KEI1 [W0TGD4_KLUMD] and AUR1 [W0T6X3_KLUMD]

1319. diglyceride (1-16:0, 2-18:1) transport, ER membrane-Golgi membrane (reversible)
   diglyceride (1-16:0, 2-18:1) [Golgi membrane] -> diglyceride (1-16:0, 2-18:1) [endoplasmic reticulum membrane]

1320. diglyceride (1-16:0, 2-18:1) transport, ER membrane-Golgi membrane
   diglyceride (1-16:0, 2-18:1) [endoplasmic reticulum membrane] -> diglyceride (1-16:0, 2-18:1) [Golgi membrane]

1321. diglyceride (1-16:0, 2-18:1) [endoplasmic reticulum membrane] SLIME rxn
   diglyceride (1-16:0, 2-18:1) [endoplasmic reticulum membrane] -> 0.59496 diglyceride backbone [endoplasmic reticulum membrane] + 0.256429 C16:0 chain [cytoplasm] + 0.282467 C18:1 chain [cytoplasm]

1322. diglyceride (1-16:0, 2-18:1) transport, cytoplasm-ER membrane (reversible)
   diglyceride (1-16:0, 2-18:1) [endoplasmic reticulum membrane] -> diglyceride (1-16:0, 2-18:1) [cytoplasm]

1323. diglyceride (1-16:0, 2-18:1) transport, cytoplasm-ER membrane
   diglyceride (1-16:0, 2-18:1) [cytoplasm] -> diglyceride (1-16:0, 2-18:1) [endoplasmic reticulum membrane]

1324. diglyceride (1-16:0, 2-18:1) transport, cytoplasm-lipid particle
   diglyceride (1-16:0, 2-18:1) [cytoplasm] -> diglyceride (1-16:0, 2-18:1) [lipid particle]

1325. diglyceride (1-16:0, 2-18:1) transport, cytoplasm-lipid particle (reversible)
   diglyceride (1-16:0, 2-18:1) [lipid particle] -> diglyceride (1-16:0, 2-18:1) [cytoplasm]

1326. diglyceride (1-16:0, 2-18:1) transport, nucleus-cytoplasm (reversible)
   diglyceride (1-16:0, 2-18:1) [cytoplasm] -> diglyceride (1-16:0, 2-18:1) [nucleus]

1327. diglyceride (1-16:0, 2-18:1) transport, nucleus-cytoplasm
   diglyceride (1-16:0, 2-18:1) [nucleus] -> diglyceride (1-16:0, 2-18:1) [cytoplasm]

1328. diglyceride (1-16:0, 2-18:1) transport, mitochondrial membrane-cytoplasm (reversible)
   diglyceride (1-16:0, 2-18:1) [cytoplasm] -> diglyceride (1-16:0, 2-18:1) [mitochondrial membrane]

1329. diglyceride (1-16:0, 2-18:1) transport, mitochondrial membrane-cytoplasm
   diglyceride (1-16:0, 2-18:1) [mitochondrial membrane] -> diglyceride (1-16:0, 2-18:1) [cytoplasm]

1330. IPC synthase (PI (1-16:1, 2-18:1) ceramide-2' (C24)), EC 2.-.-.-
   ceramide-2' (C24) [Golgi] + 1-phosphatidyl-1D-myo-inositol (1-16:1, 2-18:1) [Golgi membrane] -> inositol-P-ceramide B' (C24) [Golgi] + diglyceride (1-16:1, 2-18:1) [Golgi membrane]
   Genes: KEI1 [W0TGD4_KLUMD] and AUR1 [W0T6X3_KLUMD]

1331. diglyceride (1-16:1, 2-18:1) transport, ER membrane-Golgi membrane (reversible)
   diglyceride (1-16:1, 2-18:1) [Golgi membrane] -> diglyceride (1-16:1, 2-18:1) [endoplasmic reticulum membrane]

1332. diglyceride (1-16:1, 2-18:1) transport, ER membrane-Golgi membrane
   diglyceride (1-16:1, 2-18:1) [endoplasmic reticulum membrane] -> diglyceride (1-16:1, 2-18:1) [Golgi membrane]

1333. diglyceride (1-16:1, 2-18:1) [endoplasmic reticulum membrane] SLIME rxn
   diglyceride (1-16:1, 2-18:1) [endoplasmic reticulum membrane] -> 0.592944 diglyceride backbone [endoplasmic reticulum membrane] + 0.254413 C16:1 chain [cytoplasm] + 0.282467 C18:1 chain [cytoplasm]

1334. diglyceride (1-16:1, 2-18:1) transport, cytoplasm-ER membrane (reversible)
   diglyceride (1-16:1, 2-18:1) [endoplasmic reticulum membrane] -> diglyceride (1-16:1, 2-18:1) [cytoplasm]

1335. diglyceride (1-16:1, 2-18:1) transport, cytoplasm-ER membrane
   diglyceride (1-16:1, 2-18:1) [cytoplasm] -> diglyceride (1-16:1, 2-18:1) [endoplasmic reticulum membrane]

1336. diglyceride (1-16:1, 2-18:1) transport, cytoplasm-lipid particle
   diglyceride (1-16:1, 2-18:1) [cytoplasm] -> diglyceride (1-16:1, 2-18:1) [lipid particle]

1337. diglyceride (1-16:1, 2-18:1) transport, cytoplasm-lipid particle (reversible)
   diglyceride (1-16:1, 2-18:1) [lipid particle] -> diglyceride (1-16:1, 2-18:1) [cytoplasm]

1338. diglyceride (1-16:1, 2-18:1) transport, nucleus-cytoplasm (reversible)
   diglyceride (1-16:1, 2-18:1) [cytoplasm] -> diglyceride (1-16:1, 2-18:1) [nucleus]

1339. diglyceride (1-16:1, 2-18:1) transport, nucleus-cytoplasm
   diglyceride (1-16:1, 2-18:1) [nucleus] -> diglyceride (1-16:1, 2-18:1) [cytoplasm]

1340. diglyceride (1-16:1, 2-18:1) transport, mitochondrial membrane-cytoplasm (reversible)
   diglyceride (1-16:1, 2-18:1) [cytoplasm] -> diglyceride (1-16:1, 2-18:1) [mitochondrial membrane]

1341. diglyceride (1-16:1, 2-18:1) transport, mitochondrial membrane-cytoplasm
   diglyceride (1-16:1, 2-18:1) [mitochondrial membrane] -> diglyceride (1-16:1, 2-18:1) [cytoplasm]

1342. IPC synthase (PI (1-18:0, 2-18:1) ceramide-2' (C24)), EC 2.-.-.-
   ceramide-2' (C24) [Golgi] + 1-phosphatidyl-1D-myo-inositol (1-18:0, 2-18:1) [Golgi membrane] -> inositol-P-ceramide B' (C24) [Golgi] + diglyceride (1-18:0, 2-18:1) [Golgi membrane]
   Genes: KEI1 [W0TGD4_KLUMD] and AUR1 [W0T6X3_KLUMD]

1343. diglyceride (1-18:0, 2-18:1) transport, ER membrane-Golgi membrane (reversible)
   diglyceride (1-18:0, 2-18:1) [Golgi membrane] -> diglyceride (1-18:0, 2-18:1) [endoplasmic reticulum membrane]

1344. diglyceride (1-18:0, 2-18:1) transport, ER membrane-Golgi membrane
   diglyceride (1-18:0, 2-18:1) [endoplasmic reticulum membrane] -> diglyceride (1-18:0, 2-18:1) [Golgi membrane]

1345. diglyceride (1-18:0, 2-18:1) [endoplasmic reticulum membrane] SLIME rxn
   diglyceride (1-18:0, 2-18:1) [endoplasmic reticulum membrane] -> 0.623014 diglyceride backbone [endoplasmic reticulum membrane] + 0.284483 C18:0 chain [cytoplasm] + 0.282467 C18:1 chain [cytoplasm]

1346. diglyceride (1-18:0, 2-18:1) transport, cytoplasm-ER membrane (reversible)
   diglyceride (1-18:0, 2-18:1) [endoplasmic reticulum membrane] -> diglyceride (1-18:0, 2-18:1) [cytoplasm]

1347. diglyceride (1-18:0, 2-18:1) transport, cytoplasm-ER membrane
   diglyceride (1-18:0, 2-18:1) [cytoplasm] -> diglyceride (1-18:0, 2-18:1) [endoplasmic reticulum membrane]

1348. diglyceride (1-18:0, 2-18:1) transport, cytoplasm-lipid particle
   diglyceride (1-18:0, 2-18:1) [cytoplasm] -> diglyceride (1-18:0, 2-18:1) [lipid particle]

1349. diglyceride (1-18:0, 2-18:1) transport, cytoplasm-lipid particle (reversible)
   diglyceride (1-18:0, 2-18:1) [lipid particle] -> diglyceride (1-18:0, 2-18:1) [cytoplasm]

1350. diglyceride (1-18:0, 2-18:1) transport, nucleus-cytoplasm (reversible)
   diglyceride (1-18:0, 2-18:1) [cytoplasm] -> diglyceride (1-18:0, 2-18:1) [nucleus]

1351. diglyceride (1-18:0, 2-18:1) transport, nucleus-cytoplasm
   diglyceride (1-18:0, 2-18:1) [nucleus] -> diglyceride (1-18:0, 2-18:1) [cytoplasm]

1352. IPC synthase (PI (1-18:1, 2-18:1) ceramide-2' (C24)), EC 2.-.-.-
   ceramide-2' (C24) [Golgi] + 1-phosphatidyl-1D-myo-inositol (1-18:1, 2-18:1) [Golgi membrane] -> inositol-P-ceramide B' (C24) [Golgi] + diglyceride (1-18:1, 2-18:1) [Golgi membrane]
   Genes: KEI1 [W0TGD4_KLUMD] and AUR1 [W0T6X3_KLUMD]

1353. diglyceride (1-18:1, 2-18:1) transport, ER membrane-Golgi membrane (reversible)
   diglyceride (1-18:1, 2-18:1) [Golgi membrane] -> diglyceride (1-18:1, 2-18:1) [endoplasmic reticulum membrane]

1354. diglyceride (1-18:1, 2-18:1) transport, ER membrane-Golgi membrane
   diglyceride (1-18:1, 2-18:1) [endoplasmic reticulum membrane] -> diglyceride (1-18:1, 2-18:1) [Golgi membrane]

1355. diglyceride (1-18:1, 2-18:1) [endoplasmic reticulum membrane] SLIME rxn
   diglyceride (1-18:1, 2-18:1) [endoplasmic reticulum membrane] -> 0.620998 diglyceride backbone [endoplasmic reticulum membrane] + 0.564934 C18:1 chain [cytoplasm]

1356. diglyceride (1-18:1, 2-18:1) transport, cytoplasm-ER membrane (reversible)
   diglyceride (1-18:1, 2-18:1) [endoplasmic reticulum membrane] -> diglyceride (1-18:1, 2-18:1) [cytoplasm]

1357. diglyceride (1-18:1, 2-18:1) transport, cytoplasm-ER membrane
   diglyceride (1-18:1, 2-18:1) [cytoplasm] -> diglyceride (1-18:1, 2-18:1) [endoplasmic reticulum membrane]

1358. diglyceride (1-18:1, 2-18:1) transport, cytoplasm-lipid particle
   diglyceride (1-18:1, 2-18:1) [cytoplasm] -> diglyceride (1-18:1, 2-18:1) [lipid particle]

1359. diglyceride (1-18:1, 2-18:1) transport, cytoplasm-lipid particle (reversible)
   diglyceride (1-18:1, 2-18:1) [lipid particle] -> diglyceride (1-18:1, 2-18:1) [cytoplasm]

1360. diglyceride (1-18:1, 2-18:1) transport, nucleus-cytoplasm (reversible)
   diglyceride (1-18:1, 2-18:1) [cytoplasm] -> diglyceride (1-18:1, 2-18:1) [nucleus]

1361. diglyceride (1-18:1, 2-18:1) transport, nucleus-cytoplasm
   diglyceride (1-18:1, 2-18:1) [nucleus] -> diglyceride (1-18:1, 2-18:1) [cytoplasm]

1362. ceramide-2' (C24) [Golgi] SLIME rxn
   ceramide-2' (C24) [Golgi] -> 0.668141 ceramide backbone [Golgi] + 0.284483 C18:0 chain [cytoplasm] + 0.368644 C24:0 chain [cytoplasm]

1363. ceramide transport
   ceramide backbone [Golgi] -> ceramide backbone [cytoplasm]

1364. ceramide-2' (sphinganine:n-C24:0OH) transport (reversible)
   ceramide-2' (C24) [Golgi] -> ceramide-2' (C24) [endoplasmic reticulum]

1365. ceramide-1 hydroxylase (26C) (No1)
   ceramide-1 (C26) [endoplasmic reticulum] + H+ [endoplasmic reticulum] + NADPH [endoplasmic reticulum] + oxygen [endoplasmic reticulum] + 7.5689e-05 prot_W0T7X4 [cytoplasm] -> ceramide-2' (C26) [endoplasmic reticulum] + H2O [endoplasmic reticulum] + NADP(+) [endoplasmic reticulum]
   Genes: SCS7 [W0T7X4_KLUMD]

1366. ceramide-2' (sphinganine:n-C26:0OH) transport
   ceramide-2' (C26) [endoplasmic reticulum] -> ceramide-2' (C26) [Golgi]

1367. IPC synthase (PI (1-16:0, 2-16:1) ceramide-2' (C26)), EC 2.-.-.-
   ceramide-2' (C26) [Golgi] + 1-phosphatidyl-1D-myo-inositol (1-16:0, 2-16:1) [Golgi membrane] -> inositol-P-ceramide B' (C26) [Golgi] + diglyceride (1-16:0, 2-16:1) [Golgi membrane]
   Genes: KEI1 [W0TGD4_KLUMD] and AUR1 [W0T6X3_KLUMD]

1368. inositol-P-ceramide B' (C26) [Golgi] SLIME rxn
   inositol-P-ceramide B' (C26) [Golgi] -> 0.938317 inositol-P-ceramide backbone [Golgi] + 0.284483 C18:0 chain [cytoplasm] + 0.396698 C26:0 chain [cytoplasm]

1369. IPC transport
   inositol-P-ceramide B' (C26) [Golgi] -> inositol-P-ceramide B' (C26) [endoplasmic reticulum]

1370. IPC transport (reversible)
   inositol-P-ceramide B' (C26) [endoplasmic reticulum] -> inositol-P-ceramide B' (C26) [Golgi]

1371. IPC synthase (PI (1-16:1, 2-16:1) ceramide-2' (C26)), EC 2.-.-.-
   ceramide-2' (C26) [Golgi] + 1-phosphatidyl-1D-myo-inositol (1-16:1, 2-16:1) [Golgi membrane] -> inositol-P-ceramide B' (C26) [Golgi] + diglyceride (1-16:1, 2-16:1) [Golgi membrane]
   Genes: KEI1 [W0TGD4_KLUMD] and AUR1 [W0T6X3_KLUMD]

1372. IPC synthase (PI (1-18:0, 2-16:1) ceramide-2' (C26)), EC 2.-.-.-
   ceramide-2' (C26) [Golgi] + 1-phosphatidyl-1D-myo-inositol (1-18:0, 2-16:1) [Golgi membrane] -> inositol-P-ceramide B' (C26) [Golgi] + diglyceride (1-18:0, 2-16:1) [Golgi membrane]
   Genes: KEI1 [W0TGD4_KLUMD] and AUR1 [W0T6X3_KLUMD]

1373. IPC synthase (PI (1-18:1, 2-16:1) ceramide-2' (C26)), EC 2.-.-.-
   ceramide-2' (C26) [Golgi] + 1-phosphatidyl-1D-myo-inositol (1-18:1, 2-16:1) [Golgi membrane] -> inositol-P-ceramide B' (C26) [Golgi] + diglyceride (1-18:1, 2-16:1) [Golgi membrane]
   Genes: KEI1 [W0TGD4_KLUMD] and AUR1 [W0T6X3_KLUMD]

1374. IPC synthase (PI (1-16:0, 2-18:1) ceramide-2' (C26)), EC 2.-.-.-
   ceramide-2' (C26) [Golgi] + 1-phosphatidyl-1D-myo-inositol (1-16:0, 2-18:1) [Golgi membrane] -> inositol-P-ceramide B' (C26) [Golgi] + diglyceride (1-16:0, 2-18:1) [Golgi membrane]
   Genes: KEI1 [W0TGD4_KLUMD] and AUR1 [W0T6X3_KLUMD]

1375. IPC synthase (PI (1-16:1, 2-18:1) ceramide-2' (C26)), EC 2.-.-.-
   ceramide-2' (C26) [Golgi] + 1-phosphatidyl-1D-myo-inositol (1-16:1, 2-18:1) [Golgi membrane] -> inositol-P-ceramide B' (C26) [Golgi] + diglyceride (1-16:1, 2-18:1) [Golgi membrane]
   Genes: KEI1 [W0TGD4_KLUMD] and AUR1 [W0T6X3_KLUMD]

1376. IPC synthase (PI (1-18:0, 2-18:1) ceramide-2' (C26)), EC 2.-.-.-
   ceramide-2' (C26) [Golgi] + 1-phosphatidyl-1D-myo-inositol (1-18:0, 2-18:1) [Golgi membrane] -> inositol-P-ceramide B' (C26) [Golgi] + diglyceride (1-18:0, 2-18:1) [Golgi membrane]
   Genes: KEI1 [W0TGD4_KLUMD] and AUR1 [W0T6X3_KLUMD]

1377. IPC synthase (PI (1-18:1, 2-18:1) ceramide-2' (C26)), EC 2.-.-.-
   ceramide-2' (C26) [Golgi] + 1-phosphatidyl-1D-myo-inositol (1-18:1, 2-18:1) [Golgi membrane] -> inositol-P-ceramide B' (C26) [Golgi] + diglyceride (1-18:1, 2-18:1) [Golgi membrane]
   Genes: KEI1 [W0TGD4_KLUMD] and AUR1 [W0T6X3_KLUMD]

1378. ceramide-2' (C26) [Golgi] SLIME rxn
   ceramide-2' (C26) [Golgi] -> 0.696195 ceramide backbone [Golgi] + 0.284483 C18:0 chain [cytoplasm] + 0.396698 C26:0 chain [cytoplasm]

1379. ceramide-2' (sphinganine:n-C26:0OH) transport (reversible)
   ceramide-2' (C26) [Golgi] -> ceramide-2' (C26) [endoplasmic reticulum]

1380. ceramide-3 synthase (24C) (No1)
   ceramide-2 (C24) [endoplasmic reticulum] + H+ [endoplasmic reticulum] + NADPH [endoplasmic reticulum] + oxygen [endoplasmic reticulum] + 7.5689e-05 prot_W0T7X4 [cytoplasm] -> ceramide-3 (C24) [endoplasmic reticulum] + H2O [endoplasmic reticulum] + NADP(+) [endoplasmic reticulum]
   Genes: SCS7 [W0T7X4_KLUMD]

1381. ceramide-3 (Phytosphingosine:n-C24:0OH) transport
   ceramide-3 (C24) [endoplasmic reticulum] -> ceramide-3 (C24) [Golgi]

1382. IPC synthase (PI (1-16:0, 2-16:1) ceramide-3 (C24)), EC 2.-.-.-
   ceramide-3 (C24) [Golgi] + 1-phosphatidyl-1D-myo-inositol (1-16:0, 2-16:1) [Golgi membrane] -> inositol-P-ceramide C (C24) [Golgi] + diglyceride (1-16:0, 2-16:1) [Golgi membrane]
   Genes: KEI1 [W0TGD4_KLUMD] and AUR1 [W0T6X3_KLUMD]

1383. inositol-P-ceramide C (C24) [Golgi] SLIME rxn
   inositol-P-ceramide C (C24) [Golgi] -> 0.926263 inositol-P-ceramide backbone [Golgi] + 0.284483 C18:0 chain [cytoplasm] + 0.368644 C24:0 chain [cytoplasm]

1384. IPC transport
   inositol-P-ceramide C (C24) [Golgi] -> inositol-P-ceramide C (C24) [endoplasmic reticulum]

1385. IPC transport (reversible)
   inositol-P-ceramide C (C24) [endoplasmic reticulum] -> inositol-P-ceramide C (C24) [Golgi]

1386. IPC synthase (PI (1-16:1, 2-16:1) ceramide-3 (C24)), EC 2.-.-.-
   ceramide-3 (C24) [Golgi] + 1-phosphatidyl-1D-myo-inositol (1-16:1, 2-16:1) [Golgi membrane] -> inositol-P-ceramide C (C24) [Golgi] + diglyceride (1-16:1, 2-16:1) [Golgi membrane]
   Genes: KEI1 [W0TGD4_KLUMD] and AUR1 [W0T6X3_KLUMD]

1387. IPC synthase (PI (1-18:0, 2-16:1) ceramide-3 (C24)), EC 2.-.-.-
   ceramide-3 (C24) [Golgi] + 1-phosphatidyl-1D-myo-inositol (1-18:0, 2-16:1) [Golgi membrane] -> inositol-P-ceramide C (C24) [Golgi] + diglyceride (1-18:0, 2-16:1) [Golgi membrane]
   Genes: KEI1 [W0TGD4_KLUMD] and AUR1 [W0T6X3_KLUMD]

1388. IPC synthase (PI (1-18:1, 2-16:1) ceramide-3 (C24)), EC 2.-.-.-
   ceramide-3 (C24) [Golgi] + 1-phosphatidyl-1D-myo-inositol (1-18:1, 2-16:1) [Golgi membrane] -> inositol-P-ceramide C (C24) [Golgi] + diglyceride (1-18:1, 2-16:1) [Golgi membrane]
   Genes: KEI1 [W0TGD4_KLUMD] and AUR1 [W0T6X3_KLUMD]

1389. IPC synthase (PI (1-16:0, 2-18:1) ceramide-3 (C24)), EC 2.-.-.-
   ceramide-3 (C24) [Golgi] + 1-phosphatidyl-1D-myo-inositol (1-16:0, 2-18:1) [Golgi membrane] -> inositol-P-ceramide C (C24) [Golgi] + diglyceride (1-16:0, 2-18:1) [Golgi membrane]
   Genes: KEI1 [W0TGD4_KLUMD] and AUR1 [W0T6X3_KLUMD]

1390. IPC synthase (PI (1-16:1, 2-18:1) ceramide-3 (C24)), EC 2.-.-.-
   ceramide-3 (C24) [Golgi] + 1-phosphatidyl-1D-myo-inositol (1-16:1, 2-18:1) [Golgi membrane] -> inositol-P-ceramide C (C24) [Golgi] + diglyceride (1-16:1, 2-18:1) [Golgi membrane]
   Genes: KEI1 [W0TGD4_KLUMD] and AUR1 [W0T6X3_KLUMD]

1391. IPC synthase (PI (1-18:0, 2-18:1) ceramide-3 (C24)), EC 2.-.-.-
   ceramide-3 (C24) [Golgi] + 1-phosphatidyl-1D-myo-inositol (1-18:0, 2-18:1) [Golgi membrane] -> inositol-P-ceramide C (C24) [Golgi] + diglyceride (1-18:0, 2-18:1) [Golgi membrane]
   Genes: KEI1 [W0TGD4_KLUMD] and AUR1 [W0T6X3_KLUMD]

1392. IPC synthase (PI (1-18:1, 2-18:1) ceramide-3 (C24)), EC 2.-.-.-
   ceramide-3 (C24) [Golgi] + 1-phosphatidyl-1D-myo-inositol (1-18:1, 2-18:1) [Golgi membrane] -> inositol-P-ceramide C (C24) [Golgi] + diglyceride (1-18:1, 2-18:1) [Golgi membrane]
   Genes: KEI1 [W0TGD4_KLUMD] and AUR1 [W0T6X3_KLUMD]

1393. ceramide-3 (C24) [Golgi] SLIME rxn
   ceramide-3 (C24) [Golgi] -> 0.684141 ceramide backbone [Golgi] + 0.284483 C18:0 chain [cytoplasm] + 0.368644 C24:0 chain [cytoplasm]

1394. ceramide-3 (Phytosphingosine:n-C24:0OH) transport (reversible)
   ceramide-3 (C24) [Golgi] -> ceramide-3 (C24) [endoplasmic reticulum]

1395. ceramide-4 synthase (24C) (No1)
   ceramide-3 (C24) [endoplasmic reticulum] + H+ [endoplasmic reticulum] + NADPH [endoplasmic reticulum] + oxygen [endoplasmic reticulum] + 7.5689e-05 prot_W0T7X4 [cytoplasm] -> ceramide-4 (C24) [endoplasmic reticulum] + H2O [endoplasmic reticulum] + NADP(+) [endoplasmic reticulum]
   Genes: SCS7 [W0T7X4_KLUMD]

1396. ceramide transport (reversible)
   ceramide-4 (C24) [endoplasmic reticulum] -> ceramide-4 (C24) [Golgi]

1397. IPC synthase (PI (1-16:0, 2-16:1) ceramide-4 (C24)), EC 2.-.-.-
   ceramide-4 (C24) [Golgi] + 1-phosphatidyl-1D-myo-inositol (1-16:0, 2-16:1) [Golgi membrane] -> inositol-P-ceramide D (C24) [Golgi] + diglyceride (1-16:0, 2-16:1) [Golgi membrane]
   Genes: KEI1 [W0TGD4_KLUMD] and AUR1 [W0T6X3_KLUMD]

1398. inositol-P-ceramide D (C24) [Golgi] SLIME rxn
   inositol-P-ceramide D (C24) [Golgi] -> 0.942262 inositol-P-ceramide backbone [Golgi] + 0.284483 C18:0 chain [cytoplasm] + 0.368644 C24:0 chain [cytoplasm]

1399. IPC transport
   inositol-P-ceramide D (C24) [Golgi] -> inositol-P-ceramide D (C24) [endoplasmic reticulum]

1400. IPC transport (reversible)
   inositol-P-ceramide D (C24) [endoplasmic reticulum] -> inositol-P-ceramide D (C24) [Golgi]

1401. IPC synthase (PI (1-16:1, 2-16:1) ceramide-4 (C24)), EC 2.-.-.-
   ceramide-4 (C24) [Golgi] + 1-phosphatidyl-1D-myo-inositol (1-16:1, 2-16:1) [Golgi membrane] -> inositol-P-ceramide D (C24) [Golgi] + diglyceride (1-16:1, 2-16:1) [Golgi membrane]
   Genes: KEI1 [W0TGD4_KLUMD] and AUR1 [W0T6X3_KLUMD]

1402. IPC synthase (PI (1-18:0, 2-16:1) ceramide-4 (C24)), EC 2.-.-.-
   ceramide-4 (C24) [Golgi] + 1-phosphatidyl-1D-myo-inositol (1-18:0, 2-16:1) [Golgi membrane] -> inositol-P-ceramide D (C24) [Golgi] + diglyceride (1-18:0, 2-16:1) [Golgi membrane]
   Genes: KEI1 [W0TGD4_KLUMD] and AUR1 [W0T6X3_KLUMD]

1403. IPC synthase (PI (1-18:1, 2-16:1) ceramide-4 (C24)), EC 2.-.-.-
   ceramide-4 (C24) [Golgi] + 1-phosphatidyl-1D-myo-inositol (1-18:1, 2-16:1) [Golgi membrane] -> inositol-P-ceramide D (C24) [Golgi] + diglyceride (1-18:1, 2-16:1) [Golgi membrane]
   Genes: KEI1 [W0TGD4_KLUMD] and AUR1 [W0T6X3_KLUMD]

1404. IPC synthase (PI (1-16:0, 2-18:1) ceramide-4 (C24)), EC 2.-.-.-
   ceramide-4 (C24) [Golgi] + 1-phosphatidyl-1D-myo-inositol (1-16:0, 2-18:1) [Golgi membrane] -> inositol-P-ceramide D (C24) [Golgi] + diglyceride (1-16:0, 2-18:1) [Golgi membrane]
   Genes: KEI1 [W0TGD4_KLUMD] and AUR1 [W0T6X3_KLUMD]

1405. IPC synthase (PI (1-16:1, 2-18:1) ceramide-4 (C24)), EC 2.-.-.-
   ceramide-4 (C24) [Golgi] + 1-phosphatidyl-1D-myo-inositol (1-16:1, 2-18:1) [Golgi membrane] -> inositol-P-ceramide D (C24) [Golgi] + diglyceride (1-16:1, 2-18:1) [Golgi membrane]
   Genes: KEI1 [W0TGD4_KLUMD] and AUR1 [W0T6X3_KLUMD]

1406. IPC synthase (PI (1-18:0, 2-18:1) ceramide-4 (C24)), EC 2.-.-.-
   ceramide-4 (C24) [Golgi] + 1-phosphatidyl-1D-myo-inositol (1-18:0, 2-18:1) [Golgi membrane] -> inositol-P-ceramide D (C24) [Golgi] + diglyceride (1-18:0, 2-18:1) [Golgi membrane]
   Genes: KEI1 [W0TGD4_KLUMD] and AUR1 [W0T6X3_KLUMD]

1407. IPC synthase (PI (1-18:1, 2-18:1) ceramide-4 (C24)), EC 2.-.-.-
   ceramide-4 (C24) [Golgi] + 1-phosphatidyl-1D-myo-inositol (1-18:1, 2-18:1) [Golgi membrane] -> inositol-P-ceramide D (C24) [Golgi] + diglyceride (1-18:1, 2-18:1) [Golgi membrane]
   Genes: KEI1 [W0TGD4_KLUMD] and AUR1 [W0T6X3_KLUMD]

1408. ceramide transport
   ceramide-4 (C24) [Golgi] -> ceramide-4 (C24) [endoplasmic reticulum]

1409. ceramide-4 (C24) [Golgi] SLIME rxn
   ceramide-4 (C24) [Golgi] -> 0.70014 ceramide backbone [Golgi] + 0.284483 C18:0 chain [cytoplasm] + 0.368644 C24:0 chain [cytoplasm]

1410. ceramide-3 synthase (26C) (No1)
   ceramide-2 (C26) [endoplasmic reticulum] + H+ [endoplasmic reticulum] + NADPH [endoplasmic reticulum] + oxygen [endoplasmic reticulum] + 7.5689e-05 prot_W0T7X4 [cytoplasm] -> ceramide-3 (C26) [endoplasmic reticulum] + H2O [endoplasmic reticulum] + NADP(+) [endoplasmic reticulum]
   Genes: SCS7 [W0T7X4_KLUMD]

1411. ceramide-3 (Phytosphingosine:n-C26:0OH) transport
   ceramide-3 (C26) [endoplasmic reticulum] -> ceramide-3 (C26) [Golgi]

1412. IPC synthase (PI (1-16:0, 2-16:1) ceramide-3 (C26)), EC 2.-.-.-
   ceramide-3 (C26) [Golgi] + 1-phosphatidyl-1D-myo-inositol (1-16:0, 2-16:1) [Golgi membrane] -> inositol-P-ceramide C (C26) [Golgi] + diglyceride (1-16:0, 2-16:1) [Golgi membrane]
   Genes: KEI1 [W0TGD4_KLUMD] and AUR1 [W0T6X3_KLUMD]

1413. inositol-P-ceramide C (C26) [Golgi] SLIME rxn
   inositol-P-ceramide C (C26) [Golgi] -> 0.954317 inositol-P-ceramide backbone [Golgi] + 0.284483 C18:0 chain [cytoplasm] + 0.396698 C26:0 chain [cytoplasm]

1414. IPC transport
   inositol-P-ceramide C (C26) [Golgi] -> inositol-P-ceramide C (C26) [endoplasmic reticulum]

1415. IPC transport (reversible)
   inositol-P-ceramide C (C26) [endoplasmic reticulum] -> inositol-P-ceramide C (C26) [Golgi]

1416. IPC synthase (PI (1-16:1, 2-16:1) ceramide-3 (C26)), EC 2.-.-.-
   ceramide-3 (C26) [Golgi] + 1-phosphatidyl-1D-myo-inositol (1-16:1, 2-16:1) [Golgi membrane] -> inositol-P-ceramide C (C26) [Golgi] + diglyceride (1-16:1, 2-16:1) [Golgi membrane]
   Genes: KEI1 [W0TGD4_KLUMD] and AUR1 [W0T6X3_KLUMD]

1417. IPC synthase (PI (1-18:0, 2-16:1) ceramide-3 (C26)), EC 2.-.-.-
   ceramide-3 (C26) [Golgi] + 1-phosphatidyl-1D-myo-inositol (1-18:0, 2-16:1) [Golgi membrane] -> inositol-P-ceramide C (C26) [Golgi] + diglyceride (1-18:0, 2-16:1) [Golgi membrane]
   Genes: KEI1 [W0TGD4_KLUMD] and AUR1 [W0T6X3_KLUMD]

1418. IPC synthase (PI (1-18:1, 2-16:1) ceramide-3 (C26)), EC 2.-.-.-
   ceramide-3 (C26) [Golgi] + 1-phosphatidyl-1D-myo-inositol (1-18:1, 2-16:1) [Golgi membrane] -> inositol-P-ceramide C (C26) [Golgi] + diglyceride (1-18:1, 2-16:1) [Golgi membrane]
   Genes: KEI1 [W0TGD4_KLUMD] and AUR1 [W0T6X3_KLUMD]

1419. IPC synthase (PI (1-16:0, 2-18:1) ceramide-3 (C26)), EC 2.-.-.-
   ceramide-3 (C26) [Golgi] + 1-phosphatidyl-1D-myo-inositol (1-16:0, 2-18:1) [Golgi membrane] -> inositol-P-ceramide C (C26) [Golgi] + diglyceride (1-16:0, 2-18:1) [Golgi membrane]
   Genes: KEI1 [W0TGD4_KLUMD] and AUR1 [W0T6X3_KLUMD]

1420. IPC synthase (PI (1-16:1, 2-18:1) ceramide-3 (C26)), EC 2.-.-.-
   ceramide-3 (C26) [Golgi] + 1-phosphatidyl-1D-myo-inositol (1-16:1, 2-18:1) [Golgi membrane] -> inositol-P-ceramide C (C26) [Golgi] + diglyceride (1-16:1, 2-18:1) [Golgi membrane]
   Genes: KEI1 [W0TGD4_KLUMD] and AUR1 [W0T6X3_KLUMD]

1421. IPC synthase (PI (1-18:0, 2-18:1) ceramide-3 (C26)), EC 2.-.-.-
   ceramide-3 (C26) [Golgi] + 1-phosphatidyl-1D-myo-inositol (1-18:0, 2-18:1) [Golgi membrane] -> inositol-P-ceramide C (C26) [Golgi] + diglyceride (1-18:0, 2-18:1) [Golgi membrane]
   Genes: KEI1 [W0TGD4_KLUMD] and AUR1 [W0T6X3_KLUMD]

1422. IPC synthase (PI (1-18:1, 2-18:1) ceramide-3 (C26)), EC 2.-.-.-
   ceramide-3 (C26) [Golgi] + 1-phosphatidyl-1D-myo-inositol (1-18:1, 2-18:1) [Golgi membrane] -> inositol-P-ceramide C (C26) [Golgi] + diglyceride (1-18:1, 2-18:1) [Golgi membrane]
   Genes: KEI1 [W0TGD4_KLUMD] and AUR1 [W0T6X3_KLUMD]

1423. ceramide-3 (C26) [Golgi] SLIME rxn
   ceramide-3 (C26) [Golgi] -> 0.712194 ceramide backbone [Golgi] + 0.284483 C18:0 chain [cytoplasm] + 0.396698 C26:0 chain [cytoplasm]

1424. ceramide-3 (Phytosphingosine:n-C26:0OH) transport (reversible)
   ceramide-3 (C26) [Golgi] -> ceramide-3 (C26) [endoplasmic reticulum]

1425. ceramide-4 synthase (26C) (No1)
   ceramide-3 (C26) [endoplasmic reticulum] + H+ [endoplasmic reticulum] + NADPH [endoplasmic reticulum] + oxygen [endoplasmic reticulum] + 7.5689e-05 prot_W0T7X4 [cytoplasm] -> ceramide-4 (C26) [endoplasmic reticulum] + H2O [endoplasmic reticulum] + NADP(+) [endoplasmic reticulum]
   Genes: SCS7 [W0T7X4_KLUMD]

1426. ceramide transport (reversible)
   ceramide-4 (C26) [endoplasmic reticulum] -> ceramide-4 (C26) [Golgi]

1427. IPC synthase (PI (1-16:0, 2-16:1) ceramide-4 (C26)), EC 2.-.-.-
   ceramide-4 (C26) [Golgi] + 1-phosphatidyl-1D-myo-inositol (1-16:0, 2-16:1) [Golgi membrane] -> inositol-P-ceramide D (C26) [Golgi] + diglyceride (1-16:0, 2-16:1) [Golgi membrane]
   Genes: KEI1 [W0TGD4_KLUMD] and AUR1 [W0T6X3_KLUMD]

1428. inositol-P-ceramide D (C26) [Golgi] SLIME rxn
   inositol-P-ceramide D (C26) [Golgi] -> 0.970316 inositol-P-ceramide backbone [Golgi] + 0.284483 C18:0 chain [cytoplasm] + 0.396698 C26:0 chain [cytoplasm]

1429. IPC transport
   inositol-P-ceramide D (C26) [Golgi] -> inositol-P-ceramide D (C26) [endoplasmic reticulum]

1430. IPC transport (reversible)
   inositol-P-ceramide D (C26) [endoplasmic reticulum] -> inositol-P-ceramide D (C26) [Golgi]

1431. IPC synthase (PI (1-16:1, 2-16:1) ceramide-4 (C26)), EC 2.-.-.-
   ceramide-4 (C26) [Golgi] + 1-phosphatidyl-1D-myo-inositol (1-16:1, 2-16:1) [Golgi membrane] -> inositol-P-ceramide D (C26) [Golgi] + diglyceride (1-16:1, 2-16:1) [Golgi membrane]
   Genes: KEI1 [W0TGD4_KLUMD] and AUR1 [W0T6X3_KLUMD]

1432. IPC synthase (PI (1-18:0, 2-16:1) ceramide-4 (C26)), EC 2.-.-.-
   ceramide-4 (C26) [Golgi] + 1-phosphatidyl-1D-myo-inositol (1-18:0, 2-16:1) [Golgi membrane] -> inositol-P-ceramide D (C26) [Golgi] + diglyceride (1-18:0, 2-16:1) [Golgi membrane]
   Genes: KEI1 [W0TGD4_KLUMD] and AUR1 [W0T6X3_KLUMD]

1433. IPC synthase (PI (1-18:1, 2-16:1) ceramide-4 (C26)), EC 2.-.-.-
   ceramide-4 (C26) [Golgi] + 1-phosphatidyl-1D-myo-inositol (1-18:1, 2-16:1) [Golgi membrane] -> inositol-P-ceramide D (C26) [Golgi] + diglyceride (1-18:1, 2-16:1) [Golgi membrane]
   Genes: KEI1 [W0TGD4_KLUMD] and AUR1 [W0T6X3_KLUMD]

1434. IPC synthase (PI (1-16:0, 2-18:1) ceramide-4 (C26)), EC 2.-.-.-
   ceramide-4 (C26) [Golgi] + 1-phosphatidyl-1D-myo-inositol (1-16:0, 2-18:1) [Golgi membrane] -> inositol-P-ceramide D (C26) [Golgi] + diglyceride (1-16:0, 2-18:1) [Golgi membrane]
   Genes: KEI1 [W0TGD4_KLUMD] and AUR1 [W0T6X3_KLUMD]

1435. IPC synthase (PI (1-16:1, 2-18:1) ceramide-4 (C26)), EC 2.-.-.-
   ceramide-4 (C26) [Golgi] + 1-phosphatidyl-1D-myo-inositol (1-16:1, 2-18:1) [Golgi membrane] -> inositol-P-ceramide D (C26) [Golgi] + diglyceride (1-16:1, 2-18:1) [Golgi membrane]
   Genes: KEI1 [W0TGD4_KLUMD] and AUR1 [W0T6X3_KLUMD]

1436. IPC synthase (PI (1-18:0, 2-18:1) ceramide-4 (C26)), EC 2.-.-.-
   ceramide-4 (C26) [Golgi] + 1-phosphatidyl-1D-myo-inositol (1-18:0, 2-18:1) [Golgi membrane] -> inositol-P-ceramide D (C26) [Golgi] + diglyceride (1-18:0, 2-18:1) [Golgi membrane]
   Genes: KEI1 [W0TGD4_KLUMD] and AUR1 [W0T6X3_KLUMD]

1437. IPC synthase (PI (1-18:1, 2-18:1) ceramide-4 (C26)), EC 2.-.-.-
   ceramide-4 (C26) [Golgi] + 1-phosphatidyl-1D-myo-inositol (1-18:1, 2-18:1) [Golgi membrane] -> inositol-P-ceramide D (C26) [Golgi] + diglyceride (1-18:1, 2-18:1) [Golgi membrane]
   Genes: KEI1 [W0TGD4_KLUMD] and AUR1 [W0T6X3_KLUMD]

1438. ceramide transport
   ceramide-4 (C26) [Golgi] -> ceramide-4 (C26) [endoplasmic reticulum]

1439. ceramide-4 (C26) [Golgi] SLIME rxn
   ceramide-4 (C26) [Golgi] -> 0.728194 ceramide backbone [Golgi] + 0.284483 C18:0 chain [cytoplasm] + 0.396698 C26:0 chain [cytoplasm]

1440. draw_prot_W0T7Y2
   38.4699 prot_pool -> prot_W0T7Y2  (cytoplasm)
   Genes: MEU1 [W0T7Y2_KLUMD]

1441. draw_prot_W0T800
   76.7547 prot_pool -> prot_W0T800  (cytoplasm)
   Genes: NCP1 [W0T800_KLUMD]

1442. draw_prot_W0T804
   32.6309 prot_pool -> prot_W0T804  (cytoplasm)
   Genes: MCR1 [W0T804_KLUMD]

1443. NADH-cytochrome b5 reductase 1 (EC 1.6.2.2) (Microsomal cytochrome b reductase) (P35) (No2)
   pmet_r_4197 [mitochondrion] + 2.5253e-07 prot_W0T804 [cytoplasm] -> H+ [mitochondrion] + NAD [mitochondrion] + 2 Ferrocytochrome b5 [mitochondrion]
   Genes: MCR1 [W0T804_KLUMD]

1444. NADH-cytochrome b5 reductase 1 (EC 1.6.2.2) (Microsomal cytochrome b reductase) (P35) (reversible) (arm)
   H+ + NAD + 2 Ferrocytochrome b5 -> pmet_r_4197_REV  (mitochondrion)
   Genes: CBR1 [W0TBI6_KLUMD] or MCR1 [W0T804_KLUMD] or PGA3 [W0TFF3_KLUMD]

1445. NADH-cytochrome b5 reductase 1 (EC 1.6.2.2) (Microsomal cytochrome b reductase) (P35) (reversible) (No1)
   9.2593e-07 prot_W0TBI6 [cytoplasm] + pmet_r_4197_REV [mitochondrion] -> NADH [mitochondrion] + 2 Ferricytochrome b5 [mitochondrion]
   Genes: CBR1 [W0TBI6_KLUMD]

1446. NADH-cytochrome b5 reductase 1 (EC 1.6.2.2) (Microsomal cytochrome b reductase) (P35) (arm)
   NADH + 2 Ferricytochrome b5 -> pmet_r_4197  (mitochondrion)
   Genes: CBR1 [W0TBI6_KLUMD] or MCR1 [W0T804_KLUMD] or PGA3 [W0TFF3_KLUMD]

1447. NADH-cytochrome b5 reductase 1 (EC 1.6.2.2) (Microsomal cytochrome b reductase) (P35) (No1)
   2.5253e-07 prot_W0TBI6 [cytoplasm] + pmet_r_4197 [mitochondrion] -> H+ [mitochondrion] + NAD [mitochondrion] + 2 Ferrocytochrome b5 [mitochondrion]
   Genes: CBR1 [W0TBI6_KLUMD]

1448. NADH-cytochrome b5 reductase 1 (EC 1.6.2.2) (Microsomal cytochrome b reductase) (P35) (No3)
   2.5253e-07 prot_W0TFF3 [cytoplasm] + pmet_r_4197 [mitochondrion] -> H+ [mitochondrion] + NAD [mitochondrion] + 2 Ferrocytochrome b5 [mitochondrion]
   Genes: PGA3 [W0TFF3_KLUMD]

1449. NADH-cytochrome b5 reductase 1 (EC 1.6.2.2) (Microsomal cytochrome b reductase) (P35) (reversible) (No2)
   9.2593e-07 prot_W0T804 [cytoplasm] + pmet_r_4197_REV [mitochondrion] -> NADH [mitochondrion] + 2 Ferricytochrome b5 [mitochondrion]
   Genes: MCR1 [W0T804_KLUMD]

1450. NADH-cytochrome b5 reductase 1 (EC 1.6.2.2) (Microsomal cytochrome b reductase) (P35) (reversible) (No3)
   9.2593e-07 prot_W0TFF3 [cytoplasm] + pmet_r_4197_REV [mitochondrion] -> NADH [mitochondrion] + 2 Ferricytochrome b5 [mitochondrion]
   Genes: PGA3 [W0TFF3_KLUMD]

1451. draw_prot_W0T818
   38.628 prot_pool -> prot_W0T818  (cytoplasm)
   Genes: LEU2 [W0T818_KLUMD]

1452. draw_prot_W0T830
   50.9175 prot_pool -> prot_W0T830  (cytoplasm)
   Genes: SER33 [W0T830_KLUMD]

1453. draw_prot_W0T871
   25.3874 prot_pool -> prot_W0T871  (cytoplasm)
   Genes: SOD2 [W0T871_KLUMD]

1454. superoxide:superoxide oxidoreductase (No1)
   2 H+ [mitochondrion] + 2 superoxide [mitochondrion] + 4.9157e-07 prot_W0T871 [cytoplasm] -> hydrogen peroxide [mitochondrion] + oxygen [mitochondrion]
   Genes: SOD2 [W0T871_KLUMD]

1455. superoxide:superoxide oxidoreductase (reversible) (No1)
   hydrogen peroxide [mitochondrion] + oxygen [mitochondrion] + 4.9157e-07 prot_W0T871 [cytoplasm] -> 2 H+ [mitochondrion] + 2 superoxide [mitochondrion]
   Genes: SOD2 [W0T871_KLUMD]